Organism: Pheucticus melanocephalus. Proteins placed by automatic annotation (unreviewed entries).

Sub-pathway: (S)-3-hydroxy-3-methylglutaryl-CoA from 3-isovaleryl-CoA
Step 1 of 3: isovaleryl-CoA dehydrogenase (EC 1.3.8.4); short-chain acyl-CoA dehydrogenase (EC 1.3.8.1). Genes: Ivd (PHEMEL_R04744, A0A7K7D5X5)
  3-methylbutanoyl-CoA + oxidized [electron-transfer flavoprotein] + H(+) = 3-methylbut-2-enoyl-CoA + reduced [electron-transfer flavoprotein] [RHEA:12276]
  hexanoyl-CoA + oxidized [electron-transfer flavoprotein] + H(+) = (2E)-hexenoyl-CoA + reduced [electron-transfer flavoprotein] [RHEA:43464]
  pentanoyl-CoA + oxidized [electron-transfer flavoprotein] + H(+) = (2E)-pentenoyl-CoA + reduced [electron-transfer flavoprotein] [RHEA:43456]
  butanoyl-CoA + oxidized [electron-transfer flavoprotein] + H(+) = (2E)-butenoyl-CoA + reduced [electron-transfer flavoprotein] [RHEA:24004]
Step 2 of 3: methylcrotonoyl-CoA carboxylase (EC 6.4.1.4). Genes: Mccc2 (PHEMEL_R11343, A0A7K7D603)
  3-methylbut-2-enoyl-CoA + hydrogencarbonate + ATP = 3-methyl-(2E)-glutaconyl-CoA + ADP + phosphate + H(+) [RHEA:13589]

Pathway: L-leucine degradation (amino-acid degradation) in Pheucticus melanocephalus.
